One subsystem of Aeromonas_bestiarum_S6_bc6__testmultiplegenomes_RAST_fbamodel_SEED_model (TheMEMOLab/SalmonMicrobialGenomeAtlas_SMGA), a genome-scale metabolic model of Aeromonas bestiarum: 6 reactions and 12 genes.
The model file names no subsystems; reactions are grouped by the subsystem or pathway that their identifiers have in BiGG, VMH, KEGG or MetaCyc, so a group may be only a fragment of its pathway.

1. gamma-L-Glutamyl-L-cysteine:glycine ligase (ADP-forming), EC 6.3.2.3
   ATP + Glycine + gamma-Glutamylcysteine => ADP + Phosphate + GSH + H+  (cytosol_0)
   Genes: Aeromonas_bestiarum_S6_bc6__testmultiplegenomes.RAST.CDS.2400

2. Glutathione:hydrogen-peroxide oxidoreductase, EC 1.11.1.9
   H2O2 + 2 GSH => 2 H2O + Oxidized glutathione  (cytosol_0)
   Genes: Aeromonas_bestiarum_S6_bc6__testmultiplegenomes.RAST.CDS.1328 or Aeromonas_bestiarum_S6_bc6__testmultiplegenomes.RAST.CDS.2994

3. glutathione gamma glutamylaminopeptidase, EC 2.3.2.2, 3.4.19.13
   H2O + GSH <=> L-Glutamate + Cys-Gly  (cytosol_0)
   Genes: Aeromonas_bestiarum_S6_bc6__testmultiplegenomes.RAST.CDS.2299

4. L-Glutamate:L-cysteine gamma-ligase (ADP-forming), EC 6.3.2.2
   ATP + L-Glutamate + L-Cysteine => ADP + Phosphate + H+ + gamma-Glutamylcysteine  (cytosol_0)
   Genes: Aeromonas_bestiarum_S6_bc6__testmultiplegenomes.RAST.CDS.2912

5. L cysteinylglycine dipeptidase, EC 3.4.11.1, 3.4.11.2, 3.4.11.23
   H2O + Cys-Gly <=> Glycine + L-Cysteine  (cytosol_0)
   Genes: Aeromonas_bestiarum_S6_bc6__testmultiplegenomes.RAST.CDS.125 or Aeromonas_bestiarum_S6_bc6__testmultiplegenomes.RAST.CDS.1954 or Aeromonas_bestiarum_S6_bc6__testmultiplegenomes.RAST.CDS.1236 or Aeromonas_bestiarum_S6_bc6__testmultiplegenomes.RAST.CDS.4272 or Aeromonas_bestiarum_S6_bc6__testmultiplegenomes.RAST.CDS.1954 or (Aeromonas_bestiarum_S6_bc6__testmultiplegenomes.RAST.CDS.1873 or Aeromonas_bestiarum_S6_bc6__testmultiplegenomes.RAST.CDS.1872)

6. glutathione:NADP+ oxidoreductase, EC 1.6.4.2, 1.8.1.7
   NADP + 2 GSH => NADPH + H+ + Oxidized glutathione  (cytosol_0)
   Genes: Aeromonas_bestiarum_S6_bc6__testmultiplegenomes.RAST.CDS.3676

Subsystem: Glutathione metabolism